Organism: Danio rerio

Inferred computationally, by protein orthology, from the curated human pathway; names of forms and residue numbers follow that pathway's proteins.

Steps (the source gives no order):

Step 1: Release of eIF4E from the inactive eIF4E:4E-BP complex
Reaction: eIF4E:4E-BP => eif4ebp1 + EIF4E (eif4ea)
Takes place in: cytosol
Where:
  eIF4E:4E-BP = complex of eif4ebp1, EIF4E (eif4ea)
PMID: 7935836

Step 2: Cap-bound mRNA is activated by helicases
Reaction: EIF4H + eIF4A subunits complex + eIF4F:mRNP + eif4ba + ATP => Pi + eIF4A subunits complex + RNA-binding protein in RNP (ribonucleoprotein) complexes + ADP + mRNA:eIF4F:eIF4B:eIF4H
Takes place in: cytosol
Catalysed by: eIF4A subunits complex, RNA helicase activity (EC 3.6.4.13)
Where:
  eIF4A subunits complex = complex of eif4a1b, EIF4A2
  eIF4F:mRNP = complex of eIF4F, mRNP
  eIF4F = complex of eIF4A subunits complex, Ghost homologue of EIF4G1, EIF4E (eif4ea)
  mRNP = complex of Ghost homologue of mRNA, RNA-binding protein in RNP (ribonucleoprotein) complexes
  mRNA:eIF4F:eIF4B:eIF4H = complex of eIF4F, Ghost homologue of mRNA, EIF4H, eif4ba
PMID: 6853548
Leads on, in another pathway, to: Formation of translation initiation complexes yielding circularized Ceruloplasmin mRNA in a 'closed-loop' conformation; Formation of translation initiation complexes containing mRNA that does not circularize

Genes (sub-pathways included) (55): eif1axb, eif2s1b, eif2s2, eif2s3, eif3a, eif3ba, eif3c, eif3d, eif3ea, eif3g, eif3hb, eif3i, eif3ja, eif3k, eif3l, eif3m, eif4a1b, eif4a2, eif4ba, eif4ea, eif4ebp1, eif4h, pabpc1a, rps10, rps11, rps12, rps13, rps14, rps15, rps15a, rps16, rps18, rps19, rps2, rps20, rps21, rps23, rps25, rps26, rps26l, rps27.2, rps27a, rps27l, rps28, rps29, rps3, rps3a, rps4x, rps5, rps6, rps7, rps8b, rps9, rpsa, zgc:114188

Pathway: Activation of the mRNA upon binding of the cap-binding complex and eIFs, and subsequent binding to 43S
Reactome R-DRE-72662

Part of: Cap-dependent Translation Initiation
Sub-pathways:
- Translation initiation complex formation

PMID: 6853548, 641056, 9732867, 592399